Organism: Thermosynechococcus vestitus BP-1. Proteins placed by automatic annotation (unreviewed entries).

Sub-pathway: D-alanine from L-alanine
Step 1 of 1: alanine racemase (EC 5.1.1.1). Genes: tll0460 (Q8DLM4)
  L-alanine = D-alanine [RHEA:20249]

Pathway: D-alanine biosynthesis (amino-acid biosynthesis) in Thermosynechococcus vestitus BP-1.
